# FANhyb_rscf00000157.1.g00002.1 targets

Organism: Fragaria x ananassa
Source: PlantRegMap
Method: promoter scan with the factor's binding motif, no further support

Genes with the motif in their promoter (97):
FANhyb_icon00000338_a.1.g00001.1, FANhyb_icon00000406_a.1.g00001.1, FANhyb_icon00000800_a.1.g00002.1, FANhyb_icon00000840_a.1.g00001.1, FANhyb_icon00001015_a.1.g00001.1, FANhyb_icon00001149_a.1.g00001.1, FANhyb_icon00001545_a.1.g00001.1, FANhyb_icon00004142_a.1.g00001.1, FANhyb_icon00004862_a.1.g00001.1, FANhyb_icon00007735_a.1.g00001.1, FANhyb_icon00009135_a.1.g00001.1, FANhyb_icon00010025_a.1.g00001.1, FANhyb_icon00014085_a.1.g00001.1, FANhyb_icon00015343_a.1.g00001.1, FANhyb_icon00024221_a.1.g00001.1, FANhyb_icon00029662_a.1.g00001.1, FANhyb_icon00034234_a.1.g00001.1, FANhyb_icon00037856_a.1.g00001.1, FANhyb_icon00039769_a.1.g00001.1, FANhyb_icon00046788_a.1.g00002.1, FANhyb_icon00048482_a.1.g00001.1, FANhyb_icon18153099_s.1.g00001.1, FANhyb_icon18517761_s.1.g00001.1, FANhyb_icon19190521_o.1.g00001.1, FANhyb_icon19500413_s.1.g00001.1,
FANhyb_icon19520105_s.1.g00001.1, FANhyb_icon20253619_s.1.g00001.1, FANhyb_icon20274887_s.1.g00001.1, FANhyb_rscf00000041.1.g00015.1, FANhyb_rscf00000045.1.g00010.1, FANhyb_rscf00000050.1.g00013.1, FANhyb_rscf00000051.1.g00012.1, FANhyb_rscf00000052.1.g00008.1, FANhyb_rscf00000052.1.g00009.1, FANhyb_rscf00000053.1.g00021.1, FANhyb_rscf00000058.1.g00021.1, FANhyb_rscf00000071.1.g00018.1, FANhyb_rscf00000073.1.g00024.1, FANhyb_rscf00000078.1.g00014.1, FANhyb_rscf00000084.1.g00017.1, FANhyb_rscf00000105.1.g00011.1, FANhyb_rscf00000114.1.g00009.1, FANhyb_rscf00000141.1.g00013.1, FANhyb_rscf00000211.1.g00007.1, FANhyb_rscf00000225.1.g00008.1, FANhyb_rscf00000237.1.g00001.1, FANhyb_rscf00000239.1.g00011.1, FANhyb_rscf00000247.1.g00002.1, FANhyb_rscf00000301.1.g00003.1, FANhyb_rscf00000392.1.g00005.1,
FANhyb_rscf00000400.1.g00013.1, FANhyb_rscf00000454.1.g00003.1, FANhyb_rscf00000464.1.g00004.1, FANhyb_rscf00000487.1.g00008.1, FANhyb_rscf00000534.1.g00001.1, FANhyb_rscf00000646.1.g00005.1, FANhyb_rscf00000660.1.g00008.1, FANhyb_rscf00000739.1.g00003.1, FANhyb_rscf00000740.1.g00002.1, FANhyb_rscf00000761.1.g00003.1, FANhyb_rscf00000788.1.g00007.1, FANhyb_rscf00000789.1.g00002.1, FANhyb_rscf00000841.1.g00006.1, FANhyb_rscf00000841.1.g00007.1, FANhyb_rscf00000881.1.g00006.1, FANhyb_rscf00000909.1.g00008.1, FANhyb_rscf00000931.1.g00006.1, FANhyb_rscf00000970.1.g00005.1, FANhyb_rscf00001001.1.g00002.1, FANhyb_rscf00001081.1.g00001.1, FANhyb_rscf00001204.1.g00003.1, FANhyb_rscf00001213.1.g00003.1, FANhyb_rscf00001229.1.g00005.1, FANhyb_rscf00001258.1.g00001.1, FANhyb_rscf00001603.1.g00001.1,
FANhyb_rscf00001666.1.g00001.1, FANhyb_rscf00002029.1.g00002.1, FANhyb_rscf00002109.1.g00001.1, FANhyb_rscf00002292.1.g00001.1, FANhyb_rscf00002292.1.g00002.1, FANhyb_rscf00002313.1.g00001.1, FANhyb_rscf00002313.1.g00002.1, FANhyb_rscf00002398.1.g00001.1, FANhyb_rscf00002510.1.g00001.1, FANhyb_rscf00002718.1.g00001.1, FANhyb_rscf00003035.1.g00002.1, FANhyb_rscf00003411.1.g00001.1, FANhyb_rscf00004145.1.g00001.1, FANhyb_rscf00005330.1.g00001.1, FANhyb_rscf00005674.1.g00001.1, FANhyb_rscf00005876.1.g00001.1, FANhyb_rscf00005876.1.g00002.1, FANhyb_rscf00006351.1.g00001.1, FANhyb_rscf00006461.1.g00001.1, FANhyb_rscf00006712.1.g00001.1, FANhyb_rscf00007364.1.g00001.1, FANhyb_rscf00007430.1.g00001.1
